A KEGG organism pathway
Organism: Drepanopeziza brunnea (Eukaryotes > Fungi > Ascomycetes > Leotiomycetes)
Projected from a reference pathway through KEGG orthologs, so not all of it need apply to this organism.

## Reaction sequence 1 (genes listed for only part of it)
1) 5-Phospho-alpha-D-ribose 1-diphosphate + L-Glutamine => 5-Phosphoribosylamine. 5-Phosphoribosylamine + Diphosphate + L-Glutamate <=> L-Glutamine + 5-Phospho-alpha-D-ribose 1-diphosphate + H2O (R01072, EC 2.4.2.14). Catalysed by amidophosphoribosyltransferase: MBM_07299.
2) 5-Phosphoribosylamine => 5'-Phosphoribosylglycinamide. ATP + 5-Phosphoribosylamine + Glycine <=> ADP + Orthophosphate + 5'-Phosphoribosylglycinamide (R04144, EC 6.3.4.13). Catalysed by phosphoribosylamine--glycine ligase / phosphoribosylformylglycinamidine cyclo-ligase: MBM_03798.
3) 5'-Phosphoribosylglycinamide => 5'-Phosphoribosyl-N-formylglycinamide. 10-Formyltetrahydrofolate + 5'-Phosphoribosylglycinamide <=> Tetrahydrofolate + 5'-Phosphoribosyl-N-formylglycinamide (R04325, EC 2.1.2.2). Catalysed by phosphoribosylglycinamide formyltransferase: MBM_05291.
4) 5'-Phosphoribosyl-N-formylglycinamide => 2-(Formamido)-N1-(5'-phosphoribosyl)acetamidine. ATP + 5'-Phosphoribosyl-N-formylglycinamide + L-Glutamine + H2O <=> ADP + Orthophosphate + 2-(Formamido)-N1-(5'-phosphoribosyl)acetamidine + L-Glutamate (R04463, EC 6.3.5.3). Catalysed by phosphoribosylformylglycinamidine synthase: MBM_08497.
5) 2-(Formamido)-N1-(5'-phosphoribosyl)acetamidine => Aminoimidazole ribotide. ATP + 2-(Formamido)-N1-(5'-phosphoribosyl)acetamidine <=> ADP + Orthophosphate + Aminoimidazole ribotide (R04208, EC 6.3.3.1). Catalysed by phosphoribosylamine--glycine ligase / phosphoribosylformylglycinamidine cyclo-ligase: MBM_03798.
6) Aminoimidazole ribotide => 5-Carboxyamino-1-(5-phospho-D-ribosyl)imidazole. Reaction R07404. No gene is listed for this step.
7) 5-Carboxyamino-1-(5-phospho-D-ribosyl)imidazole <=> 1-(5-Phospho-D-ribosyl)-5-amino-4-imidazolecarboxylate. Reaction R07405. No gene is listed for this step.
* Alternative to steps 6-7: Aminoimidazole ribotide <=> 1-(5-Phospho-D-ribosyl)-5-amino-4-imidazolecarboxylate. 1-(5-Phospho-D-ribosyl)-5-amino-4-imidazolecarboxylate <=> Aminoimidazole ribotide + CO2 (R04209, EC 4.1.1.21). Catalysed by phosphoribosylaminoimidazole carboxylase: MBM_05356.
8) 1-(5-Phospho-D-ribosyl)-5-amino-4-imidazolecarboxylate <=> 1-(5'-Phosphoribosyl)-5-amino-4-(N-succinocarboxamide)-imidazole. ATP + 1-(5-Phospho-D-ribosyl)-5-amino-4-imidazolecarboxylate + L-Aspartate <=> ADP + Orthophosphate + 1-(5'-Phosphoribosyl)-5-amino-4-(N-succinocarboxamide)-imidazole (R04591, EC 6.3.2.6). Catalysed by phosphoribosylaminoimidazole-succinocarboxamide synthase: MBM_05803.
9) 1-(5'-Phosphoribosyl)-5-amino-4-(N-succinocarboxamide)-imidazole <=> 1-(5'-Phosphoribosyl)-5-amino-4-imidazolecarboxamide. 1-(5'-Phosphoribosyl)-5-amino-4-(N-succinocarboxamide)-imidazole <=> Fumarate + 1-(5'-Phosphoribosyl)-5-amino-4-imidazolecarboxamide (R04559, EC 4.3.2.2). Catalysed by adenylosuccinate lyase: MBM_05354.
10) 1-(5'-Phosphoribosyl)-5-amino-4-imidazolecarboxamide => 1-(5'-Phosphoribosyl)-5-formamido-4-imidazolecarboxamide. 10-Formyltetrahydrofolate + 1-(5'-Phosphoribosyl)-5-amino-4-imidazolecarboxamide <=> Tetrahydrofolate + 1-(5'-Phosphoribosyl)-5-formamido-4-imidazolecarboxamide (R04560, EC 2.1.2.3). Catalysed by phosphoribosylaminoimidazolecarboxamide formyltransferase / IMP cyclohydrolase: MBM_02548.
11) 1-(5'-Phosphoribosyl)-5-formamido-4-imidazolecarboxamide <=> IMP. IMP + H2O <=> 1-(5'-Phosphoribosyl)-5-formamido-4-imidazolecarboxamide (R01127, EC 3.5.4.10). Catalysed by phosphoribosylaminoimidazolecarboxamide formyltransferase / IMP cyclohydrolase: MBM_02548.

## Reaction sequence 2
1) IMP => N6-(1,2-Dicarboxyethyl)-AMP. GTP + IMP + L-Aspartate <=> GDP + Orthophosphate + N6-(1,2-Dicarboxyethyl)-AMP (R01135, EC 6.3.4.4). Catalysed by adenylosuccinate synthase: MBM_05290.
2) N6-(1,2-Dicarboxyethyl)-AMP => AMP. N6-(1,2-Dicarboxyethyl)-AMP <=> Fumarate + AMP (R01083, EC 4.3.2.2). Catalysed by adenylosuccinate lyase: MBM_05354.
3) AMP <=> ADP. ATP + AMP <=> 2 ADP (R00127, EC 2.7.4.3). Catalysed by adenylate kinase: MBM_02291; adenylate kinase: MBM_08257. Alternatively: Nucleoside triphosphate + AMP <=> NDP + ADP (R00333, EC 2.7.4.10). Catalysed by nucleoside-triphosphate--adenylate kinase: MBM_03882.
4) ADP <=> ATP. ATP + NDP <=> ADP + Nucleoside triphosphate (R00331, EC 2.7.4.6). Catalysed by nucleoside-diphosphate kinase: MBM_02697.

## Reaction sequence 3
1) IMP => Xanthosine 5'-phosphate. IMP + NAD+ + H2O <=> Xanthosine 5'-phosphate + NADH + H+ (R01130, EC 1.1.1.205). Catalysed by IMP dehydrogenase: MBM_03468.
2) Xanthosine 5'-phosphate => GMP. ATP + Xanthosine 5'-phosphate + Ammonia <=> AMP + Diphosphate + GMP (R01230, EC 6.3.5.2). Catalysed by GMP synthase (glutamine-hydrolysing): MBM_00859. Alternatively: ATP + Xanthosine 5'-phosphate + L-Glutamine + H2O <=> AMP + Diphosphate + GMP + L-Glutamate (R01231, EC 6.3.5.2). Catalysed by GMP synthase (glutamine-hydrolysing): MBM_00859.
3) GMP <=> GDP. ATP + GMP <=> ADP + GDP (R00332, EC 2.7.4.8). Catalysed by guanylate kinase: MBM_04957.
4) GDP <=> GTP. ATP + GDP <=> ADP + GTP (R00330, EC 2.7.4.6). Catalysed by nucleoside-diphosphate kinase: MBM_02697.

## Reaction sequence 4
1) ADP => dADP. dADP + Thioredoxin disulfide + H2O <=> Thioredoxin + ADP (R02017, EC 1.17.4.1). Catalysed by ribonucleoside-diphosphate reductase subunit M1: MBM_05003; ribonucleoside-diphosphate reductase subunit M2: MBM_01126.
2) dADP <=> dATP. ATP + dADP <=> ADP + dATP (R01137, EC 2.7.4.6). Catalysed by nucleoside-diphosphate kinase: MBM_02697.
3) New starting compound: GDP => dGDP. dGDP + Thioredoxin disulfide + H2O <=> GDP + Thioredoxin (R02019, EC 1.17.4.1). Catalysed by ribonucleoside-diphosphate reductase subunit M1: MBM_05003; ribonucleoside-diphosphate reductase subunit M2: MBM_01126.
4) dGDP <=> dGTP. ATP + dGDP <=> ADP + dGTP (R01857, EC 2.7.4.6). Catalysed by nucleoside-diphosphate kinase: MBM_02697.
5) New starting compound: CDP => dCDP. dCDP + Thioredoxin disulfide + H2O <=> Thioredoxin + CDP (R02024, EC 1.17.4.1). Catalysed by ribonucleoside-diphosphate reductase subunit M1: MBM_05003; ribonucleoside-diphosphate reductase subunit M2: MBM_01126.
6) dCDP => dCTP. ATP + dCDP <=> ADP + dCTP (R02326, EC 2.7.4.6). Catalysed by nucleoside-diphosphate kinase: MBM_02697.
7) New starting compound: UDP => dUDP. dUDP + Thioredoxin disulfide + H2O <=> Thioredoxin + UDP (R02018, EC 1.17.4.1). Catalysed by ribonucleoside-diphosphate reductase subunit M1: MBM_05003; ribonucleoside-diphosphate reductase subunit M2: MBM_01126.
8) dUDP => dUTP. ATP + dUDP <=> ADP + dUTP (R02331, EC 2.7.4.6). Catalysed by nucleoside-diphosphate kinase: MBM_02697.

## Reaction sequence 5 (genes listed for only part of it)
1) AMP => IMP. AMP + H2O <=> IMP + Ammonia (R00181, EC 3.5.4.6). Catalysed by AMP deaminase: MBM_04346.
2) IMP => Inosine. IMP + H2O <=> Inosine + Orthophosphate (R01126, EC 3.1.3.5, 3.1.3.99, 3.1.3.-). Catalysed by 5'-nucleotidase: MBM_05161; IMP and pyridine-specific 5'-nucleotidase: MBM_07528.
3) From the substrate of step 1: AMP => Adenosine. AMP + H2O <=> Adenosine + Orthophosphate (R00183, EC 3.1.3.5). Catalysed by 5'-nucleotidase: MBM_05161.
4) Adenosine => Inosine. Adenosine + H2O <=> Inosine + Ammonia (R01560, EC 3.5.4.4). Catalysed by adenosine deaminase CECR1: MBM_01052, MBM_05714, MBM_09982.
5) Inosine <=> Hypoxanthine. Reaction R01863. No gene is listed for this step.
6) Hypoxanthine => Xanthine. Hypoxanthine + NAD+ + H2O <=> Xanthine + NADH + H+ (R01768, EC 1.17.1.4). Catalysed by xanthine dehydrogenase/oxidase: MBM_00517. Alternatively: Hypoxanthine + Oxygen + H2O <=> Xanthine + Hydrogen peroxide (R01769, EC 1.17.3.2). Catalysed by xanthine dehydrogenase/oxidase: MBM_00517.
7) Xanthine => Urate. Xanthine + NAD+ + H2O <=> Urate + NADH + H+ (R02103, EC 1.17.1.4). Catalysed by xanthine dehydrogenase/oxidase: MBM_00517. Alternatively: Xanthine + H2O + Oxygen <=> Urate + Hydrogen peroxide (R02107, EC 1.17.3.2). Catalysed by xanthine dehydrogenase/oxidase: MBM_00517.

## Reaction sequence 6 (genes listed for only part of it)
1) Xanthine => Urate. Reaction R02103 (MBM_00517), as in step 7 of reaction sequence 5. Alternatively: Reaction R02107 (MBM_00517), as in step 7 of reaction sequence 5.
2) Urate => 5-Hydroxyisourate. Urate + Oxygen + H2O <=> 5-Hydroxyisourate + Hydrogen peroxide (R02106, EC 1.7.3.3). Catalysed by urate oxidase: MBM_07067.
3) 5-Hydroxyisourate => 5-Hydroxy-2-oxo-4-ureido-2,5-dihydro-1H-imidazole-5-carboxylate. 5-Hydroxyisourate + H2O <=> 5-Hydroxy-2-oxo-4-ureido-2,5-dihydro-1H-imidazole-5-carboxylate (R06601, EC 3.5.2.17). Catalysed by 5-hydroxyisourate hydrolase: MBM_00052.
4) 5-Hydroxy-2-oxo-4-ureido-2,5-dihydro-1H-imidazole-5-carboxylate => (S)-Allantoin. Reaction R06604. No gene is listed for this step.
5) (S)-Allantoin <=> Allantoate. (S)-Allantoin + H2O <=> Allantoate (R02425, EC 3.5.2.5). Catalysed by allantoinase: MBM_09480.
6) Allantoate <=> Urea. Allantoate + H2O <=> (S)-Ureidoglycolate + Urea (R02422, EC 3.5.3.4). Catalysed by allantoicase: MBM_07757.

## Reaction sequence 7 (genes listed for only part of it)
1) GMP => Guanosine. GMP + H2O <=> Guanosine + Orthophosphate (R01227, EC 3.1.3.5). Catalysed by 5'-nucleotidase: MBM_05161.
2) Guanosine <=> Guanine. Reaction R02147. No gene is listed for this step.
3) Guanine => Xanthine. Guanine + H2O <=> Xanthine + Ammonia (R01676, EC 3.5.4.3). Catalysed by guanine deaminase: MBM_00613, MBM_04727.
4) Xanthine => Urate. Reaction R02103 (MBM_00517), as in step 7 of reaction sequence 5. Alternatively: Reaction R02107 (MBM_00517), as in step 7 of reaction sequence 5.

## Further reactions
* D-Ribose 5-phosphate => 5-Phospho-alpha-D-ribose 1-diphosphate. ATP + D-Ribose 5-phosphate <=> AMP + 5-Phospho-alpha-D-ribose 1-diphosphate (R01049, EC 2.7.6.1). Catalysed by ribose-phosphate pyrophosphokinase: MBM_00546, MBM_02647, MBM_04090.
* 1-(5'-Phosphoribosyl)-5-amino-4-imidazolecarboxamide <=> 5-Amino-4-imidazolecarboxyamide. 1-(5'-Phosphoribosyl)-5-amino-4-imidazolecarboxamide + Diphosphate <=> 5-Amino-4-imidazolecarboxyamide + 5-Phospho-alpha-D-ribose 1-diphosphate (R04378, EC 2.4.2.7). Catalysed by adenine phosphoribosyltransferase: MBM_03955.
* Adenine => Hypoxanthine. Adenine + H2O <=> Hypoxanthine + Ammonia (R01244, EC 3.5.4.2). Catalysed by adenine deaminase: MBM_01835.
* dAMP <=> dADP. ATP + dAMP <=> ADP + dADP (R01547, EC 2.7.4.3). Catalysed by adenylate kinase: MBM_02291; adenylate kinase: MBM_08257.
* dAMP <=> Deoxyadenosine. dAMP + H2O <=> Deoxyadenosine + Orthophosphate (R02088, EC 3.1.3.5, 3.1.3.89). Catalysed by 5'-nucleotidase: MBM_05161; 5'-deoxynucleotidase: MBM_06544.
* Deoxyadenosine => Deoxyinosine. Deoxyadenosine + H2O <=> Deoxyinosine + Ammonia (R02556, EC 3.5.4.4). Catalysed by adenosine deaminase CECR1: MBM_01052, MBM_05714, MBM_09982.
* Adenine => 8-Hydroxyadenine. Adenine + NAD+ + H2O <=> 8-Hydroxyadenine + NADH + H+ (R12987, EC 1.17.1.4). Catalysed by xanthine dehydrogenase/oxidase: MBM_00517.
* 8-Hydroxyadenine => 2,8-Dihydroxyadenine. 8-Hydroxyadenine + NAD+ + H2O <=> 2,8-Dihydroxyadenine + NADH + H+ (R12988, EC 1.17.1.4). Catalysed by xanthine dehydrogenase/oxidase: MBM_00517.
* 8-Hydroxyadenine => 2,8-Dihydroxyadenine. 8-Hydroxyadenine + H2O + Oxygen <=> 2,8-Dihydroxyadenine + Hydrogen peroxide (R12990, EC 1.17.3.2). Catalysed by xanthine dehydrogenase/oxidase: MBM_00517.
* Adenine => 8-Hydroxyadenine. Adenine + H2O + Oxygen <=> 8-Hydroxyadenine + Hydrogen peroxide (R12989, EC 1.17.3.2). Catalysed by xanthine dehydrogenase/oxidase: MBM_00517.
* AMP <=> Adenine. AMP + Diphosphate <=> Adenine + 5-Phospho-alpha-D-ribose 1-diphosphate (R00190, EC 2.4.2.7). Catalysed by adenine phosphoribosyltransferase: MBM_03955.
* Adenosine <=> AMP. ATP + Adenosine <=> ADP + AMP (R00185, EC 2.7.1.20). Catalysed by adenosine kinase: MBM_03617.
* Xanthosine 5'-phosphate => Xanthosine. Xanthosine 5'-phosphate + H2O <=> Xanthosine + Orthophosphate (R02719, EC 3.1.3.5). Catalysed by 5'-nucleotidase: MBM_05161.
* (S)-Ureidoglycolate <=> Urea + Glyoxylate. (S)-Ureidoglycolate <=> Glyoxylate + Urea (R00776, EC 4.3.2.3). Catalysed by ureidoglycolate lyase: MBM_01241.
* Urea => HCO3- + Ammonia. Urea + 2 H2O <=> HCO3- + 2 Ammonia (R13420, EC 3.5.1.5). Catalysed by urease: MBM_09738.
* ADP => AMP. ADP + H2O <=> AMP + Orthophosphate (R00122, EC 3.6.1.5). Catalysed by Golgi apyrase: MBM_06708.
* ADP => P1,P4-Bis(5'-adenosyl)tetraphosphate. ADP + ATP <=> Orthophosphate + P1,P4-Bis(5'-adenosyl)tetraphosphate (R00126, EC 2.7.7.53). Catalysed by sulfate adenylyltransferase (ADP) / ATP adenylyltransferase: MBM_01557.
* ATP => ADP. ATP + H2O <=> ADP + Orthophosphate (R00086, EC 3.6.1.5). Catalysed by Golgi apyrase: MBM_06708.
* ATP => 3',5'-Cyclic AMP. ATP <=> 3',5'-Cyclic AMP + Diphosphate (R00089, EC 4.6.1.1). Catalysed by adenylate cyclase: MBM_01388.
* GDP => GMP. GDP + H2O <=> GMP + Orthophosphate (R00328, EC 3.6.1.5). Catalysed by Golgi apyrase: MBM_06708.
* dGTP => dGMP. dGTP + H2O <=> dGMP + Diphosphate (R01855, EC 3.6.1.-). Catalysed by XTP/dITP diphosphohydrolase: MBM_08258.
* dGMP <=> Deoxyguanosine. dGMP + H2O <=> Deoxyguanosine + Orthophosphate (R01968, EC 3.1.3.5, 3.1.3.89). Catalysed by 5'-nucleotidase: MBM_05161; 5'-deoxynucleotidase: MBM_06544.
* dGMP <=> dGDP. ATP + dGMP <=> ADP + dGDP (R02090, EC 2.7.4.8). Catalysed by guanylate kinase: MBM_04957.
* N6-Succino-2-amino-2'-deoxyadenylate => dZMP. N6-Succino-2-amino-2'-deoxyadenylate <=> dZMP + Fumarate (R12851, EC 4.3.2.2). Catalysed by adenylosuccinate lyase: MBM_05354.
* dZMP => dZDP. dZMP + ATP <=> dZDP + ADP (R12852, EC 2.7.4.8). Catalysed by guanylate kinase: MBM_04957.
* dZDP => dZTP. dZDP + ATP <=> dZTP + ADP (R12853, EC 2.7.4.6). Catalysed by nucleoside-diphosphate kinase: MBM_02697.
* GTP => GDP. GTP + H2O <=> GDP + Orthophosphate (R00335, EC 3.6.1.5). Catalysed by Golgi apyrase: MBM_06708.
* Guanosine 3'-diphosphate 5'-triphosphate <=> Guanosine 3',5'-bis(diphosphate). Guanosine 3'-diphosphate 5'-triphosphate + H2O <=> Guanosine 3',5'-bis(diphosphate) + Orthophosphate (R03409, EC 3.6.1.11). Catalysed by exopolyphosphatase: MBM_00788.
* GTP => 3',5'-Cyclic GMP. GTP <=> 3',5'-Cyclic GMP + Diphosphate (R00434, EC 4.6.1.1). Catalysed by adenylate cyclase: MBM_01388.
* P1,P3-Bis(5'-adenosyl) triphosphate => ADP. P1,P3-Bis(5'-adenosyl) triphosphate + H2O <=> ADP + AMP (R00187, EC 3.6.1.29). Catalysed by bis(5'-adenosyl)-triphosphatase: MBM_02940.
* ITP => IDP. ITP + H2O <=> IDP + Orthophosphate (R00719, EC 3.6.1.5). Catalysed by Golgi apyrase: MBM_06708.
* IDP <=> ITP. ATP + IDP <=> ADP + ITP (R00722, EC 2.7.4.6). Catalysed by nucleoside-diphosphate kinase: MBM_02697.
* ITP => IMP. ITP + H2O <=> IMP + Diphosphate (R00720, EC 3.6.1.66). Catalysed by XTP/dITP diphosphohydrolase: MBM_08258.
* IDP => IMP. IDP + H2O <=> IMP + Orthophosphate (R00961, EC 3.6.1.5). Catalysed by Golgi apyrase: MBM_06708.
* ADP-ribose => D-Ribose 5-phosphate. ADP-ribose + H2O <=> AMP + D-Ribose 5-phosphate (R01054, EC 3.6.1.13, 3.6.1.-). Catalysed by ADP-ribose diphosphatase: MBM_07506.
* ADP-ribose => alpha-D-Ribose 1-phosphate. ADP-ribose + H2O <=> alpha-D-Ribose 1-phosphate + AMP (R01885, EC 3.6.1.21). Catalysed by ADP-sugar diphosphatase: MBM_00318.
* alpha-D-Ribose 1-phosphate <=> D-Ribose 5-phosphate (R01057, EC 5.4.2.2). Catalysed by phosphoglucomutase: MBM_08593.
* XTP => Xanthosine 5'-phosphate. XTP + H2O <=> Xanthosine 5'-phosphate + Diphosphate (R02720, EC 3.6.1.66). Catalysed by XTP/dITP diphosphohydrolase: MBM_08258.
* dIDP <=> dITP. ATP + dIDP <=> ADP + dITP (R03530, EC 2.7.4.6). Catalysed by nucleoside-diphosphate kinase: MBM_02697.
* dITP => 2'-Deoxyinosine 5'-phosphate. dITP + H2O <=> 2'-Deoxyinosine 5'-phosphate + Diphosphate (R03531, EC 3.6.1.66). Catalysed by XTP/dITP diphosphohydrolase: MBM_08258.
* Sulfate => Adenylyl sulfate. ATP + Sulfate <=> Diphosphate + Adenylyl sulfate (R00529, EC 2.7.7.4). Catalysed by sulfate adenylyltransferase: MBM_00586; 3'-phosphoadenosine 5'-phosphosulfate synthase: MBM_08610.
* Adenylyl sulfate => 3'-Phosphoadenylyl sulfate. ATP + Adenylyl sulfate <=> ADP + 3'-Phosphoadenylyl sulfate (R00509, EC 2.7.1.25). Catalysed by 3'-phosphoadenosine 5'-phosphosulfate synthase: MBM_08610.
* Adenylyl sulfate => P1,P4-Bis(5'-adenosyl)tetraphosphate. Adenylyl sulfate + ATP <=> Sulfate + P1,P4-Bis(5'-adenosyl)tetraphosphate (R01618, EC 2.7.7.53). Catalysed by sulfate adenylyltransferase (ADP) / ATP adenylyltransferase: MBM_01557.

This pathway is Purine metabolism - Drepanopeziza brunnea.
KEGG pathway mbe00230
Class: Metabolism > Nucleotide metabolism

## Modules complete in this genome
* De novo purine biosynthesis, PRPP + glutamine => IMP (M00048)
* Adenine ribonucleotide biosynthesis, IMP => ADP,ATP (M00049)
* Guanine ribonucleotide biosynthesis, IMP => GDP,GTP (M00050)
* Deoxyribonucleotide biosynthesis, ADP/GDP/CDP/UDP => dATP/dGTP/dCTP/dUTP (M00053)
* PRPP biosynthesis, ribose-5P => PRPP (M00005)
